Pathway: Folate biosynthesis - Allosphingosinicella flava
KEGG pathway sflv00790
Organism: Allosphingosinicella flava (Prokaryotes > Bacteria > Alphaproteobacteria > Allosphingosinicella)
The steps and any description are KEGG's general ones. This genome's genes are matched to them by orthology.
Class: Metabolism > Metabolism of cofactors and vitamins

Tetrahydrofolate biosynthesis, GTP => THF (module M00126, partly present):
1. GTP => Formamidopyrimidine nucleoside triphosphate. GTP + H2O <=> Formamidopyrimidine nucleoside triphosphate (R00428, EC 3.5.4.16). Catalysed by GTP cyclohydrolase IA: folE (IC614_05035).
2. Formamidopyrimidine nucleoside triphosphate => 2,5-Diaminopyrimidine nucleoside triphosphate. Formamidopyrimidine nucleoside triphosphate + H2O <=> 2,5-Diaminopyrimidine nucleoside triphosphate + Formate (R05046, EC 3.5.4.16). Catalysed by GTP cyclohydrolase IA: folE.
3. 2,5-Diaminopyrimidine nucleoside triphosphate <=> 2,5-Diamino-6-(5'-triphosphoryl-3',4'-trihydroxy-2'-oxopentyl)-amino-4-oxopyrimidine (R05048, EC 3.5.4.16). Catalysed by GTP cyclohydrolase IA: folE.
4. 2,5-Diamino-6-(5'-triphosphoryl-3',4'-trihydroxy-2'-oxopentyl)-amino-4-oxopyrimidine => 7,8-Dihydroneopterin 3'-triphosphate. 7,8-Dihydroneopterin 3'-triphosphate + H2O <=> 2,5-Diamino-6-(5'-triphosphoryl-3',4'-trihydroxy-2'-oxopentyl)-amino-4-oxopyrimidine (R04639, EC 3.5.4.16). Catalysed by GTP cyclohydrolase IA: folE.
5. 7,8-Dihydroneopterin 3'-triphosphate => Dihydroneopterin phosphate. Reaction R04638. No gene is listed for this step.
6. Dihydroneopterin phosphate => 7,8-Dihydroneopterin. Reaction R04621. No gene is listed for this step.
7. 7,8-Dihydroneopterin => 6-(Hydroxymethyl)-7,8-dihydropterin. 7,8-Dihydroneopterin <=> Glycolaldehyde + 6-(Hydroxymethyl)-7,8-dihydropterin (R03504, EC 4.1.2.25). Catalysed by 7,8-dihydroneopterin aldolase/epimerase/oxygenase: IC614_06460.
8. 6-(Hydroxymethyl)-7,8-dihydropterin => 6-Hydroxymethyl-7,8-dihydropterin diphosphate. ATP + 6-(Hydroxymethyl)-7,8-dihydropterin <=> AMP + 6-Hydroxymethyl-7,8-dihydropterin diphosphate (R03503, EC 2.7.6.3). Catalysed by 2-amino-4-hydroxy-6-hydroxymethyldihydropteridine diphosphokinase: folK (IC614_04695).
9. From the product of step 7: 6-(Hydroxymethyl)-7,8-dihydropterin => Dihydropteroate. 6-(Hydroxymethyl)-7,8-dihydropterin + 4-Aminobenzoate <=> Dihydropteroate + H2O (R03066, EC 2.5.1.15). Catalysed by dihydropteroate synthase: folP (IC614_00510).
10. From the product of step 8: 6-Hydroxymethyl-7,8-dihydropterin diphosphate => Dihydropteroate. 6-Hydroxymethyl-7,8-dihydropterin diphosphate + 4-Aminobenzoate <=> Diphosphate + Dihydropteroate (R03067, EC 2.5.1.15). Catalysed by dihydropteroate synthase: folP.
11. Dihydropteroate => Dihydrofolate. ATP + Dihydropteroate + L-Glutamate <=> ADP + Orthophosphate + Dihydrofolate (R02237, EC 6.3.2.12, 6.3.2.17). Catalysed by dihydrofolate synthase / folylpolyglutamate synthase: IC614_02365.
12. Dihydrofolate <=> Tetrahydrofolate. Tetrahydrofolate + NAD+ <=> Dihydrofolate + NADH + H+ (R00936, EC 1.5.1.3). Catalysed by dihydrofolate reductase: IC614_12020. Alternatively: Tetrahydrofolate + NADP+ <=> Dihydrofolate + NADPH + H+ (R00939, EC 1.5.1.3). Catalysed by dihydrofolate reductase: IC614_12020.

PreQ1 biosynthesis, GTP => 7-Aminomethyl-7-deazaguanine (module M00988, partly present):
1. GTP => Formamidopyrimidine nucleoside triphosphate. Reaction R00428 (folE), as in step 1 of module M00126.
2. Formamidopyrimidine nucleoside triphosphate => 2,5-Diaminopyrimidine nucleoside triphosphate. Reaction R05046 (folE), as in step 2 of module M00126.
3. 2,5-Diaminopyrimidine nucleoside triphosphate => 2,5-Diamino-6-(5'-triphosphoryl-3',4'-trihydroxy-2'-oxopentyl)-amino-4-oxopyrimidine. Reaction R05048 (folE), as in step 3 of module M00126.
4. 2,5-Diamino-6-(5'-triphosphoryl-3',4'-trihydroxy-2'-oxopentyl)-amino-4-oxopyrimidine => 7,8-Dihydroneopterin 3'-triphosphate. Reaction R04639 (folE), as in step 4 of module M00126.
5. 7,8-Dihydroneopterin 3'-triphosphate => 6-Carboxy-5,6,7,8-tetrahydropterin. Reaction R09959. No gene is listed for this step.
6. 6-Carboxy-5,6,7,8-tetrahydropterin => 7-Carboxy-7-carbaguanine. 6-Carboxy-5,6,7,8-tetrahydropterin <=> 7-Carboxy-7-carbaguanine + Ammonia (R10002, EC 4.3.99.3). Catalysed by 7-carboxy-7-deazaguanine synthase: queE (IC614_05250).
7. 7-Carboxy-7-carbaguanine => 7-Cyano-7-carbaguanine. 2 ATP + Ammonia + 7-Carboxy-7-carbaguanine <=> 2 AMP + 2 Diphosphate + 7-Cyano-7-carbaguanine (R09978, EC 6.3.4.20). Catalysed by 7-cyano-7-deazaguanine synthase: queC (IC614_05255).
8. 7-Cyano-7-carbaguanine => 7-Aminomethyl-7-carbaguanine. 7-Aminomethyl-7-carbaguanine + 2 NADP+ <=> 7-Cyano-7-carbaguanine + 2 NADPH + 2 H+ (R07605, EC 1.7.1.13). Catalysed by 7-cyano-7-deazaguanine reductase: queF (IC614_11960).

Further reactions:
- GTP => 2,5-Diamino-6-(5-phospho-D-ribosylamino)pyrimidin-4(3H)-one. GTP + 4 H2O <=> Formate + 2,5-Diamino-6-(5-phospho-D-ribosylamino)pyrimidin-4(3H)-one + 2 Orthophosphate (R00425, EC 3.5.4.25). Catalysed by GTP cyclohydrolase II: ribA (IC614_09295); 3,4-dihydroxy 2-butanone 4-phosphate synthase / GTP cyclohydrolase II: ribB (IC614_10145).
- 7,8-Dihydroneopterin => 7,8-Dihydroxanthopterin. 7,8-Dihydroneopterin + Oxygen <=> 7,8-Dihydroxanthopterin + Formate + Glycolaldehyde (R11037, EC 1.13.11.81). Catalysed by 7,8-dihydroneopterin aldolase/epimerase/oxygenase: IC614_06460.
- 7,8-Dihydroneopterin <=> 7,8-Dihydromonapterin (R11073, EC 5.1.99.8). Catalysed by 7,8-dihydroneopterin aldolase/epimerase/oxygenase: IC614_06460.
- Dihydrofolate <=> Folate. Dihydrofolate + NAD+ <=> Folate + NADH + H+ (R02235, EC 1.5.1.3). Catalysed by dihydrofolate reductase: IC614_12020.
- Folate => Tetrahydrofolate. Tetrahydrofolate + 2 NAD+ <=> Folate + 2 NADH + 2 H+ (R00937, EC 1.5.1.3). Catalysed by dihydrofolate reductase: IC614_12020.
- Tetrahydrofolate <=> THF-L-glutamate. ATP + Tetrahydrofolate + L-Glutamate <=> ADP + Orthophosphate + THF-L-glutamate (R00942, EC 6.3.2.17). Catalysed by dihydrofolate synthase / folylpolyglutamate synthase: IC614_02365.
- Folate => Tetrahydrofolate. Tetrahydrofolate + 2 NADP+ <=> Folate + 2 NADPH + 2 H+ (R00940, EC 1.5.1.3). Catalysed by dihydrofolate reductase: IC614_12020.
- Dihydrofolate <=> Folate. Dihydrofolate + NADP+ <=> Folate + NADPH + H+ (R02236, EC 1.5.1.3). Catalysed by dihydrofolate reductase: IC614_12020.
- 7,8-Dihydrobiopterin => Tetrahydrobiopterin. Tetrahydrobiopterin + NADP+ <=> 7,8-Dihydrobiopterin + NADPH + H+ (R11765, EC 1.5.1.3). Catalysed by dihydrofolate reductase: IC614_12020.
- Chorismate => 4-Amino-4-deoxychorismate. Chorismate + L-Glutamine <=> 4-Amino-4-deoxychorismate + L-Glutamate (R01716, EC 2.6.1.85). Catalysed by para-aminobenzoate synthetase component I: pabB (IC614_09595).
- 4-Amino-4-deoxychorismate => 4-Aminobenzoate. 4-Amino-4-deoxychorismate <=> 4-Aminobenzoate + Pyruvate (R05553, EC 4.1.3.38). Catalysed by 4-amino-4-deoxychorismate lyase: IC614_09600.
- THF-polyglutamate <=> THF-polyglutamate. ATP + THF-polyglutamate(n) + L-Glutamate <=> ADP + Orthophosphate + THF-polyglutamate(n+1) (R04241, EC 6.3.2.17). Catalysed by dihydrofolate synthase / folylpolyglutamate synthase: IC614_02365.
